Fatty Acid Metabolism in Gallionella capsiferriformans ES 2
Subsystem of EMBL GEMs Gallionella capsiferriformans ES 2, a genome-scale metabolic model of Gallionella capsiferriformans ES 2. It holds 3 reactions.
The model file names no subsystems; reactions are grouped by the subsystem or pathway that their identifiers have in BiGG, VMH, KEGG or MetaCyc, so a group may be only a fragment of its pathway.

1. FAO11
   ATP + 8 CoA + 6 FAD + 7 H2O + Hexadecenoate (n-C16:1) + 7 NAD+ => 8 Acetyl-CoA + AMP + 6 FADH2 + 7 H+ + 7 NADH + Diphosphate  (cytosol)

2. Fatty acid oxidation (octadecanoate)
   ATP + 9 CoA + 8 FAD + 8 H2O + 8 NAD+ + Octadecanoate (n-C18:0) => 9 Acetyl-CoA + AMP + 8 FADH2 + 8 H+ + 8 NADH + Diphosphate  (cytosol)

3. PLCD
   H2O + Phosphatidyl 1D myo inositol => 1,2-Diacyl-sn-glycerol (dihexadecanoyl, n-C16:0) + H+ + 1D-myo-Inositol 1-phosphate  (cytosol)